# Spiroplasma atrichopogonis GNAT3597

Carbohydrate-active enzymes of this genome, by CAZy family (locus or protein name [GenBank protein]).
Taxonomy ID: 1114980
Lineage: cellular organisms; Bacteria; Bacillati; Mycoplasmatota; Mollicutes; Entomoplasmatales; Spiroplasmataceae; Spiroplasma
Glycoside Hydrolases (GH) in 1 proteins; GlycosylTransferases (GT) in 2 proteins; Carbohydrate Esterases (CE) in 1 proteins

GH85
  SATRI_v1c08680 [AKM53283.1]
GT44
  SATRI_v1c08320 [AKM53270.1]
GTnc
  SATRI_v1c03490 (CpS) [AKM52876.1]
CE9
  SATRI_v1c11900 (NagA) [AKM53528.1]